Dimethylallyl diphosphate biosynthesis in Dictyobacter alpinus

Class: Isoprenoid biosynthesis. Proteins placed by automatic annotation (unreviewed entries).

Sub-pathway: dimethylallyl diphosphate from (2E)-4-hydroxy-3-methylbutenyl diphosphate
Step 1 of 1: 4-hydroxy-3-methylbut-2-enyl diphosphate reductase (EC 1.17.7.4). Genes: ispH (KDA_22570, A0A402B5Z4)
  isopentenyl diphosphate + 2 oxidized [2Fe-2S]-[ferredoxin] + H2O = (2E)-4-hydroxy-3-methylbut-2-enyl diphosphate + 2 reduced [2Fe-2S]-[ferredoxin] + 2 H(+) [RHEA:24488]
  dimethylallyl diphosphate + 2 oxidized [2Fe-2S]-[ferredoxin] + H2O = (2E)-4-hydroxy-3-methylbut-2-enyl diphosphate + 2 reduced [2Fe-2S]-[ferredoxin] + 2 H(+) [RHEA:24825]
